Organism: Roseburia hominis A2-183. Proteins placed by automatic annotation (unreviewed entries).

Sub-pathway: UMP from uracil
Step 1 of 1: uracil phosphoribosyltransferase (EC 2.4.2.9). Genes: upp (RHOM_16080, G2T614)
  UMP + diphosphate = 5-phospho-alpha-D-ribose 1-diphosphate + uracil [RHEA:13017]

Sub-pathway: UMP from uridine
Step 1 of 1: uridine/cytidine kinase (EC 2.7.1.48). Genes: udk (RHOM_08625, G2T3M4)
  uridine + ATP = UMP + ADP + H(+) [RHEA:16825]
  cytidine + ATP = CMP + ADP + H(+) [RHEA:24674]

Pathway: UMP biosynthesis via salvage pathway (pyrimidine metabolism) in Roseburia hominis A2-183.
